Carbohydrate-active enzymes of one genome, by CAZy family (locus or protein name [GenBank protein]).
Glycoside Hydrolases (GH) in 36 proteins; GlycosylTransferases (GT) in 20 proteins; Carbohydrate Esterases (CE) in 3 proteins; Auxiliary Activitys (AA) in 1 proteins; Carbohydrate-Binding Modules (CBM) in 12 proteins

GH3 (1): ACMYQ1_12440 (NagZ) [XOL00709.1]
GH13 (4): ACMYQ1_10720 [XOL04492.1]; ACMYQ1_10705 [XOL04489.1]; ACMYQ1_21865 (GtfA) [XOL02446.1]; ACMYQ1_10710 [XOL04490.1]
GH15 (1): ACMYQ1_12115 [XOL00647.1]
GH18+CBM5+CBM5 (1): ACMYQ1_15855 [XOL01331.1]
GH20 (2): ACMYQ1_05485 [XOL03522.1]; ACMYQ1_06680 [XOL03750.1]
GH23 (3): ACMYQ1_00655 [XOL02621.1]; ACMYQ1_15345 (MltF) [XOL01241.1]; ACMYQ1_10790 [XOL04506.1]
GH23+CBM50 (1): ACMYQ1_10010 [XOL04367.1]
GH23+CBM50+CBM50 (1): ACMYQ1_19135 [XOL01947.1]
GH24 (1): ACMYQ1_18540 [XOL01833.1]
GH43 (5): ACMYQ1_11420 [XOL00513.1]; ACMYQ1_11500 [XOL00529.1]; ACMYQ1_11445 [XOL00518.1]; ACMYQ1_11435 [XOL00516.1]; ACMYQ1_11460 [XOL00521.1]
GH43+CBM13 (1): ACMYQ1_11430 [XOL00515.1]
GH73 (1): ACMYQ1_15130 (FlgJ) [XOL01201.1]
GH77 (1): ACMYQ1_06305 (MalQ) [XOL03678.1]
GH97 (1): ACMYQ1_12085 [XOL00641.1]
GH103 (2): ACMYQ1_13430 [XOL00890.1]; ACMYQ1_16810 (MltB) [XOL01501.1]
GH109 (1): ACMYQ1_14375 [XOL01072.1]
GH146 (1): ACMYQ1_11450 [XOL00519.1]
GH186 (3): ACMYQ1_13215 [XOL04595.1]; ACMYQ1_09340 [XOL04243.1]; ACMYQ1_04470 [XOL03336.1]
GHnc (3): ACMYQ1_05270 [XOL03482.1]; ACMYQ1_11130 [XOL00459.1]; ACMYQ1_17190 [XOL01575.1]
GT1 (1): ACMYQ1_19900 [XOL02094.1]
GT2 (3): ACMYQ1_20350 [XOL02172.1]; ACMYQ1_14880 [XOL01154.1]; ACMYQ1_09345 (MdoH) [XOL04244.1]
GT4 (2): ACMYQ1_14860 [XOL01150.1]; ACMYQ1_14840 [XOL01146.1]
GT5 (1): ACMYQ1_06335 [XOL03684.1]
GT9 (1): ACMYQ1_00320 [XOL02556.1]
GT14 (1): ACMYQ1_14865 [XOL01151.1]
GT19 (1): ACMYQ1_07010 (LpxB) [XOL03812.1]
GT28 (1): ACMYQ1_20050 (MurG) [XOL04635.1]
GT30 (1): ACMYQ1_00310 (WaaA) [XOL02554.1]
GT35 (1): ACMYQ1_06320 [XOL03681.1]
GT51 (4): ACMYQ1_21465 [XOL02372.1]; ACMYQ1_01410 [XOL02764.1]; ACMYQ1_17495 (MtgA) [XOL01634.1]; ACMYQ1_03180 (MrcB) [XOL04539.1]
GT104 (1): ACMYQ1_11025 (EarP) [XOL00441.1]
GT119 (2): ACMYQ1_20055 (FtsW) [XOL04636.1]; ACMYQ1_16805 (RodA) [XOL01500.1]
CE4+CBM12 (1): ACMYQ1_06710 [XOL03756.1]
CE9 (1): ACMYQ1_05500 (NagA) [XOL03525.1]
CE11 (1): ACMYQ1_20025 (LpxC) [XOL02111.1]
AA10+CBM73 (1): ACMYQ1_04590 (GbpA) [XOL03358.1]
CBM48+GH13 (2): ACMYQ1_06310 (GlgB) [XOL03679.1]; ACMYQ1_06315 (GlgX) [XOL03680.1]
CBM50 (4): ACMYQ1_16065 [XOL01364.1]; ACMYQ1_07930 [XOL03979.1]; ACMYQ1_00160 [XOL02528.1]; ACMYQ1_03040 [XOL03061.1]

This is Shewanella oncorhynchi XWfb1.